Organism: Beta vulgaris
Source: MapMan bin assignment (PLAZA 5.0)

Deubiquitinase (4):
EL10Ac5g11464, EL10Ac3g04923, EL10Ac6g13678, EL10Ac2g02968

Deubiquitinase recruiting protein (2):
EL10Ac4g09588, EL10Ac6g14256

MapMan bin: Vesicle trafficking > endocytic trafficking > ubiquitylated cargo adaptation > cargo deubiquitination
Identifier: 22.4.3.2
Parent bin: Vesicle trafficking > endocytic trafficking > ubiquitylated cargo adaptation
Child terms with annotated genes: Vesicle trafficking > endocytic trafficking > ubiquitylated cargo adaptation > cargo deubiquitination > deubiquitinase (AMSH) (4); Vesicle trafficking > endocytic trafficking > ubiquitylated cargo adaptation > cargo deubiquitination > deubiquitinase recruiting protein (BRO1) (2)
